Fatty acid degradation - Candidatus Fokinia solitaria
KEGG pathway fso00071
Organism: Candidatus Fokinia solitaria (Prokaryotes > Bacteria > Alphaproteobacteria > Fokinia)
Derived from the reference map by orthology, which does not show that the pathway is active here.
Class: Metabolism > Lipid metabolism

Reactions:
- 3-Oxohexanoyl-CoA <=> Butanoyl-CoA + Acetyl-CoA. Acetyl-CoA + Butanoyl-CoA <=> CoA + 3-Oxohexanoyl-CoA (R01177, EC 2.3.1.9). Catalysed by acetyl-CoA C-acetyltransferase: Fsol_00484.
- Acetoacetyl-CoA <=> Acetyl-CoA. 2 Acetyl-CoA <=> CoA + Acetoacetyl-CoA (R00238, EC 2.3.1.9). Catalysed by acetyl-CoA C-acetyltransferase: Fsol_00484.
